Pentose and glucuronate interconversions in Corynebacterium pacaense
Subsystem of 1816684.3 (emmamglass/ProbioticsAndWomensHealth), a genome-scale metabolic model of Corynebacterium pacaense. It holds 5 reactions and 5 genes.
The model file names no subsystems; reactions are grouped by the subsystem or pathway that their identifiers have in BiGG, VMH, KEGG or MetaCyc, so a group may be only a fragment of its pathway.
Identifiers like cfc:CFLV_08185 are KEGG genes, often of other species, which seem to stand in for this genome's matching genes.

- D-Lyxulose + ATP <-> ADP + H+ + D-Xylulose5-phosphate in the cytosol. Xylulokinase (EC 2.7.1.17), encoded by cfc:CFLV_08185.
- 2,5-Dioxopentanoate + H2O + NADP <-> NADPH + 2-Oxoglutarate + 2 H+ in the cytosol. 2,5-dioxopentanoate:NADP+ 5-oxidoreductase (EC 1.2.1.26, 1.2.1.3), encoded by kab:B7C62_09910.
- 2-keto-3-deoxygluconate + NAD <-> 2,5-Diketo-3-deoxy-D-gluconate + NADH + H+ in the cytosol. 2-Dehydro-3-deoxy-D-gluconate:NAD+ 5-oxidoreductase (EC 1.1.1.125, 1.1.1.127), encoded by vbh:CMV30_08910.
- UTP + Glucose-1-phosphate <-> PPi + UDP-glucose in the cytosol. GALU (EC 2.7.7.9), encoded by cdx:CDES_04420.
- D-Altronate + NAD <-> D-Tagaturonate + NADH + H+ in the cytosol. D-Altronate:NAD+ 3-oxidoreductase (EC 1.1.1.58), encoded by sbu:SpiBuddy_3010.